# Cardiac muscle contraction - Chanodichthys erythropterus (predatory carp)
KEGG pathway cery04260
Organism: Chanodichthys erythropterus (predatory carp) (Eukaryotes > Animals > Fishes > Cypriniformes)
Projected from a reference pathway through KEGG orthologs, so not all of it need apply to this organism.
Class: Organismal Systems > Circulatory system

Contraction of the heart is a complex process initiated by the electrical excitation of cardiac myocytes (excitation-contraction coupling, ECC). In cardiac myocytes, Ca2+ influx induced by activation of voltage-dependent L-type Ca channels (DHP receptors) upon membrane depolarization triggers the release of Ca2+ via Ca2+ release channels (ryanodine receptors) of sarcoplasmic reticulum (SR) through a Ca2+ -induced Ca release (CICR) mechanism. Ca2+ ions released via the CICR mechanism diffuse through the cytosolic space to contractile proteins to bind to troponinC resulting in the release of inhibition induced by troponinI. The Ca2+ binding to troponinC thereby triggers the sliding of thin and thick filaments, that is, the activation of a crossbridge and subsequent cardiac force development and/or cell shortening. Recovery occurs as Ca2+ is pumped out of the cell by the Na+/Ca2+ exchanger (NCX) or is returned to the sarcoplasmic reticulum (SR) by sarco(endo)plasmic Ca2+ -ATPase (SERCA) pumps on the non-junctional region of the SR.

## Interactions and regulation (reference wiring, genes placed by orthology)
  Key: -> activation, -| inhibition, => induced expression, =| repressed expression, --- binding, -+- dissociation, ..> indirect effect, -/- lost interaction, ... state change.
  the complex of trdn + unm_hu7910 + ryr2b/ryr2a --- casq2/137031687 [CASQ2]
  Calcium cation --- tnnc1a/tnnc1b
  tnnc1a/tnnc1b --- tnnt2a group (tnnt2a, tnnt2b, tnnt2d, tnnt2e, tnnt2c)
  tnnt2a group --- tpm3 group (tpm3, tpm1, tpma, tpm2, tpm4b, tpm4a)
  tpm3 group --- actc1b group (actc1b, acte1, actc1a, actc2, acta1b, acta1a)
  actc1b group --- myh6 group (myh6, myl2b, myl2a, myl4, cmlc1, 137013439 [MYH6_7], 137013441 [MYH6_7], 137013442 [MYH6_7], 137013443 [MYH6_7], 137013444 [MYH6_7], 137013661 [MYH6_7], 137013662 [MYH6_7], zgc:163073)
  Calcium cation -+- tnnc1a/tnnc1b
  tnnt2a group --- tnnc1a/tnnc1b
  actc1b group -+- myh6 group

## Genes
  tpm3 (137001994): tropomyosin alpha-3 chain isoform X1 [K10373]
  uqcrb (137002051): cytochrome b-c1 complex subunit 7 [K00417]
  tpm4b (137002847): tropomyosin 4b isoform X1 [K10375]
  atp1b3a (137002903): sodium/potassium-transporting ATPase subunit beta-3a [K01540]
  uqcr11 (137003171): cytochrome b-c1 complex subunit 10 [K00420]
  atp1a2a (137003274): sodium/potassium-transporting ATPase subunit alpha-2 isoform X1 [K01539; EC 7.2.2.13]
  137003439: ubiquinol-cytochrome c reductase subunit 6 [K00416]
  slc8a2b (137004423): sodium/calcium exchanger 2b isoform X1 [K05849]
  cox7a1 (137004729): cytochrome c oxidase subunit 7A1, mitochondrial [K02270]
  atp1b3b (137004772): sodium/potassium-transporting ATPase subunit beta-3b [K01540]
  slc8a1b (137006127): sodium/calcium exchanger 1b [K05849]
  actc1b (137006149): actin, alpha cardiac muscle 1b [K12314]
  cox7a2a (137006207): cytochrome c oxidase subunit 7A2a [K02270]
  ryr2b (137007165): ryanodine receptor 2 isoform X1 [K04962]
  zgc:163073 (137007441): myosin light chain 4 isoform X1 [K12750]
  atp2a1l (137007485): ATPase sarcoplasmic/endoplasmic reticulum Ca2+ transporting 1, like isoform X1 [K05853; EC 7.2.2.10]
  uqcrc2b (137007513): cytochrome b-c1 complex subunit 2, mitochondrial isoform X1 [K00415]
  cox7a2l (137007601): cytochrome c oxidase subunit 7A-related protein, mitochondrial [K02270]
  ryr2a (137008226): ryanodine receptor 2 [K04962]
  tnnt2a (137008858): troponin T type 2a (cardiac) [K12045]
  tnnc1a (137008860): troponin C type 1a (slow) [K05865]
  cacnb3a (137008884): voltage-dependent L-type calcium channel subunit beta-3a [K04864]
  cacnb3b (137008938): voltage-dependent L-type calcium channel subunit beta-4 [K04864]
  tnnc1b (137009009): troponin C type 1b (slow) [K05865]
  atp1b2a (137009084): sodium/potassium-transporting ATPase subunit beta-2a [K01540]
  cox4i2 (137009344): cytochrome c oxidase subunit 4 isoform 2, mitochondrial isoform X1 [K02263]
  atp1b1a (137010533): sodium/potassium-transporting ATPase subunit beta-1a [K01540]
  tnnt2b (137010569): troponin T, cardiac muscle isoforms [K12045]
  cacna2d2a (137010626): voltage-dependent calcium channel subunit alpha-2/delta-2a isoform X1 [K04859]
  cacnb4b (137010651): voltage-dependent L-type calcium channel subunit beta-4b isoform X1 [K04865]
  myl4 (137010696): myosin light chain 4 [K12750]
  uqcrh (137010895): cytochrome b-c1 complex subunit 6, mitochondrial [K00416]
  cacng5a (137010900): calcium channel, voltage-dependent, gamma subunit 5a [K04870]
  cacng1a (137010901): calcium channel, voltage-dependent, gamma subunit 1a isoform X1 [K04866]
  cacng4a (137010951): voltage-dependent calcium channel gamma-4 subunit [K04869]
  cyc1 (137011087): cytochrome c1, heme protein, mitochondrial [K00413]
  137011130: voltage-dependent calcium channel gamma-2 [K04867]
  uqcrc1 (137011283): cytochrome b-c1 complex subunit 1, mitochondrial isoform X1 [K00414]
  cox6c (137011300): cytochrome c oxidase subunit 6C [K02268]
  cacng2a (137011417): calcium channel, voltage-dependent, gamma subunit 2a [K04867]
  slc9a7 (137011740): sodium/hydrogen exchanger 7 isoform X1 [K12041]
  atp2a2b (137012047): sarcoplasmic/endoplasmic reticulum calcium ATPase 2b [K05853; EC 7.2.2.10]
  cacng3b (137012294): voltage-dependent calcium channel gamma-3 subunit [K04868]
  slc8a4a (137012430): solute carrier family 8 member 4a isoform X1 [K05849]
  cox8a (137012767): cytochrome c oxidase subunit 8A, mitochondrial [K02273]
  cox7b (137012994): cytochrome c oxidase subunit 7B, mitochondrial [K02271]
  uqcr10 (137013054): cytochrome b-c1 complex subunit 9 [K00419]
  cacng4b (137013322): calcium channel, voltage-dependent, gamma subunit 4b [K04869]
  cacng1b (137013330): voltage-dependent calcium channel gamma-1 subunit [K04866]
  137013439: myosin heavy chain 6/7 [K17751]
  137013441: myosin heavy chain 6/7 [K17751]
  137013442: myosin heavy chain 6/7 [K17751]
  137013443: myosin heavy chain 6/7 [K17751]
  137013444: myosin heavy chain 6/7 [K17751]
  cox4i1l (137013572): cytochrome c oxidase subunit 4I1-like [K02263]
  137013661: myosin heavy chain 6/7 [K17751]
  137013662: myosin heavy chain 6/7 [K17751]
  cox6b1 (137014028): cytochrome c oxidase subunit 6B1 [K02267]
  tpm1 (137014705): tropomyosin alpha-1 chain isoform X1 [K10373]
  tnnt2d (137014784): troponin T2d, cardiac [K12045]
  cox8b (137014979): cytochrome c oxidase subunit 8B [K02273]
  cox5aa (137014988): cytochrome c oxidase subunit 5Aa [K02264]
  cacna2d4b (137015079): voltage-dependent calcium channel subunit alpha-2/delta-4 [K04861]
  acte1 (137015190): beta-actin-like protein 2 [K12314]
  cacnb1 (137017468): voltage-dependent L-type calcium channel subunit beta-1 isoform X1 [K04862]
  atp2a1 (137017500): sarcoplasmic/endoplasmic reticulum calcium ATPase 1 isoform X1 [K05853; EC 7.2.2.10]
  cox6a2 (137017573): cytochrome c oxidase subunit 6A2, mitochondrial [K02266]
  uqcrc2a (137017975): ubiquinol-cytochrome c reductase core protein 2a [K00415]
  cacng5b (137017999): voltage-dependent calcium channel gamma-5 subunit [K04870]
  si:dkey-85n7.8 (137018392): COX8 domain-containing protein [K02273]
  actc1a (137019011): actin, alpha cardiac muscle 1a [K12314]
  trdn (137019143): triadin isoform X1 [K23449]
  cox7a2b (137019219): cytochrome c oxidase subunit 7A2b [K02270]
  myh6 (137019266): myosin-6 [K17751]
  actc2 (137019361): actin, alpha, cardiac muscle 2 [K12314]
  137019899: cytochrome c oxidase subunit 7a [K02270]
  slc8a3 (137020165): sodium/calcium exchanger 3 isoform X1 [K05849]
  cox5b2 (137020322): cytochrome c oxidase subunit 5B2 [K02265]
  acta1b (137020530): actin alpha 1, skeletal muscle b [K12314]
  slc9a6a (137020705): sodium/hydrogen exchanger 6a [K12041]
  cacna2d3 (137020991): voltage-dependent calcium channel subunit alpha-2/delta-3 [K04860]
  atp1b4 (137021205): protein ATP1B4 isoform X1 [K01540]
  cacna1da (137021437): calcium channel, voltage-dependent, L type, alpha 1D subunit, a isoform X1 [K04851]
  slc8a1a (137021480): sodium/calcium exchanger 1a isoform X1 [K05849]
  uqcrq (137021608): cytochrome b-c1 complex subunit 8 [K00418]
  cox4i1 (137022627): cytochrome c oxidase subunit 4 isoform 1, mitochondrial [K02263]
  137022919: voltage-dependent calcium channel alpha-2/delta-1 [K04858]
  137023270: ubiquinol-cytochrome c reductase iron-sulfur subunit [K00411; EC 7.1.1.8]
  cox5ab (137023495): cytochrome c oxidase subunit 5Ab [K02264]
  tnnt2e (137024287): troponin T2e, cardiac isoform X1 [K12045]
  tnnt2c (137024358): troponin T2c, cardiac isoform X1 [K12045]
  cacna2d1a (137024487): voltage-dependent calcium channel subunit alpha-2/delta-1a [K04858]
  cacna1c (137024507): voltage-dependent L-type calcium channel subunit alpha-1C isoform X1 [K04850]
  cacna2d4a (137024601): voltage-dependent calcium channel subunit alpha-2/delta-4 [K04861]
  cacng7b (137025686): voltage-dependent calcium channel gamma-7 subunit [K04872]
  cacng8b (137025702): voltage-dependent calcium channel gamma-4 subunit [K04873]
  myl2b (137026229): myosin, light chain 2b, regulatory, cardiac, slow [K10351]
  cacna1fb (137026362): calcium channel, voltage-dependent, L type, alpha 1F subunit [K04853]
  cacna1fa (137026591): voltage-dependent L-type calcium channel subunit alpha-1D [K04853]
  cox5bb (137026672): cytochrome c oxidase subunit 5B1 [K02265]
  cacna1db (137026710): LOW QUALITY PROTEIN: voltage-dependent L-type calcium channel subunit alpha-1D [K04851]
  atp2a2a (137026894): sarcoplasmic/endoplasmic reticulum calcium ATPase 2 isoform X1 [K05853; EC 7.2.2.10]
  cacna1sb (137027151): calcium channel, voltage-dependent, L type, alpha 1S subunit, b [K04857]
  cox6a1 (137027229): cytochrome c oxidase subunit 6A1, mitochondrial [K02266]
  cacna2d3a (137027389): voltage-dependent calcium channel subunit alpha-2/delta-3 [K04860]
  tpm4a (137027681): tropomyosin 4a isoform X1 [K10375]
  cacna1sa (137028262): calcium channel, voltage-dependent, L type, alpha 1S subunit, a [K04857]
  tpm2 (137028947): tropomyosin beta chain isoform X1 [K10374]
  cacna2d2b (137029249): voltage-dependent calcium channel subunit alpha-2/delta-2b isoform X1 [K04859]
  cox5ba (137029460): cytochrome c oxidase subunit 5B, mitochondrial [K02265]
  slc9a6b (137029669): sodium/hydrogen exchanger 6b [K12041]
  tpma (137029846): tropomyosin alpha-1 chain isoform X1 [K10373]
  cacnb2a (137030029): voltage-dependent L-type calcium channel subunit beta-2a isoform X1 [K04863]
  unm_hu7910 (137030130): uncharacterized abhydrolase domain-containing protein DDB_G0269086 isoform X1 [K00476; EC 1.14.11.16]
  uqcrfs1 (137030335): cytochrome b-c1 complex subunit Rieske, mitochondrial [K00411; EC 7.1.1.8]
  slc8a4b (137031153): solute carrier family 8 member 4b [K05849]
  137031660: sodium/potassium-transporting ATPase subunit alpha-1-like [K01539; EC 7.2.2.13]
  137031687: calsequestrin 2 [K23445]
  atp1a1a.4 (137031767): sodium/potassium-transporting ATPase subunit alpha-1a.4 isoform X1 [K01539; EC 7.2.2.13]
  cacng6b (137031822): voltage-dependent calcium channel gamma-6 subunit [K04871]
  cox6b2 (137031883): cytochrome c oxidase subunit 6B2 [K02267]
  atp1a3b (137032283): sodium/potassium-transporting ATPase subunit alpha-3b [K01539; EC 7.2.2.13]
  cacng3a (137032538): voltage-dependent calcium channel gamma-3 subunit [K04868]
  si:dkey-28b4.8 (137032560): sarcoplasmic/endoplasmic reticulum calcium ATPase 2 [K05853; EC 7.2.2.10]
  atp1b1b (137032672): sodium/potassium-transporting ATPase subunit beta-1b [K01540]
  137032928: sodium/potassium-transporting ATPase subunit alpha-1-like [K01539; EC 7.2.2.13]
  137032930: sodium/potassium-transporting ATPase subunit alpha-1-like isoform X1 [K01539; EC 7.2.2.13]
  acta1a (137032994): actin alpha 1, skeletal muscle a [K12314]
  atp2a3 (137033588): sarcoplasmic/endoplasmic reticulum calcium ATPase 3 isoform X1 [K05853; EC 7.2.2.10]
  myl2a (137033712): myosin regulatory light chain 2a [K10351]
  cmlc1 (137033721): cardiac myosin light chain-1 [K12750]
  fxyd2 (137034061): sodium/potassium-transporting ATPase subunit gamma [K01538]
  atp1b2b (137034444): sodium/potassium-transporting ATPase subunit beta-2b isoform X1 [K01540]
  cox7c (137034570): cytochrome c oxidase subunit 7C, mitochondrial [K02272]
  slc8a2a (137034654): sodium/calcium exchanger 2a isoform X1 [K05849]
  cacnb4a (137035408): voltage-dependent L-type calcium channel subunit beta-4a isoform X1 [K04865]
  casq2 (137035578): calsequestrin-2 [K23445]
  atp1a1b (137035994): sodium/potassium-transporting ATPase subunit alpha-1b isoform X1 [K01539; EC 7.2.2.13]
  slc9a1b (137037216): sodium/hydrogen exchanger 1b isoform X1 [K05742]
  slc9a1a (137037579): sodium/hydrogen exchanger 1 [K05742]
  cacng8a (137037630): calcium channel, voltage-dependent, gamma subunit 8a [K04873]
  cacng6a (137037858): calcium channel, voltage-dependent, gamma subunit 6a [K04871]
  cacng7a (137037915): calcium channel, voltage-dependent, gamma subunit 7a isoform X1 [K04872]
  atp1a3a (137037954): sodium/potassium-transporting ATPase subunit alpha-3a isoform X1 [K01539; EC 7.2.2.13]
  COX1 (20160546): cytochrome c oxidase subunit I [K02256; EC 7.1.1.9]
  COX2 (20160547): cytochrome c oxidase subunit II [K02261]
  COX3 (20160550): cytochrome c oxidase subunit III [K02262]
  CYTB (20160557): cytochrome b [K00412]

## Compounds on the reference map, across all species
Calcium cation; H+; Potassium cation; Sodium cation

## Related pathways
  Calcium signaling pathway
